Carnitine biosynthesis in Heterobasidion irregulare TC 32-1

Class: Amine and polyamine biosynthesis. Proteins placed by automatic annotation (unreviewed entries).

Member: trimethyllysine dioxygenase (EC 1.14.11.8). Genes: HETIRDRAFT_473978 (W4KCU6)
  N(6),N(6),N(6)-trimethyl-L-lysine + 2-oxoglutarate + O2 = (3S)-3-hydroxy-N(6),N(6),N(6)-trimethyl-L-lysine + succinate + CO2 [RHEA:14181]
